A KEGG organism pathway
Organism: Azospirillum argentinense (Prokaryotes > Bacteria > Alphaproteobacteria > Azospirillum)
Projected from a reference pathway through KEGG orthologs, so not all of it need apply to this organism.

Reactions:
* trans-Cinnamate => cis-3-(3-Carboxyethenyl)-3,5-cyclohexadiene-1,2-diol. trans-Cinnamate + Oxygen + NADH + H+ <=> cis-3-(3-Carboxyethenyl)-3,5-cyclohexadiene-1,2-diol + NAD+ (R06783, EC 1.14.12.19). Catalysed by 3-phenylpropionate/trans-cinnamate dioxygenase ferredoxin reductase component: D3093_31940.
* 5-Carboxy-2-pentenoyl-CoA => (3S)-3-Hydroxyadipyl-CoA. 5-Carboxy-2-pentenoyl-CoA + H2O <=> (3S)-3-Hydroxyadipyl-CoA (R06942, EC 4.2.1.17). Catalysed by enoyl-CoA hydratase: D3093_09400.
* (3S)-3-Hydroxyadipyl-CoA => 3-Oxoadipyl-CoA. (3S)-3-Hydroxyadipyl-CoA + NAD+ <=> 3-Oxoadipyl-CoA + NADH + H+ (R06941, EC 1.1.1.157). Catalysed by 3-hydroxybutyryl-CoA dehydrogenase: D3093_31825, D3093_32815, D3093_22365.
* Phenylpropanoate => cis-3-(Carboxy-ethyl)-3,5-cyclo-hexadiene-1,2-diol. Phenylpropanoate + Oxygen + NADH + H+ <=> cis-3-(Carboxy-ethyl)-3,5-cyclo-hexadiene-1,2-diol + NAD+ (R06782, EC 1.14.12.19). Catalysed by 3-phenylpropionate/trans-cinnamate dioxygenase ferredoxin reductase component: D3093_31940.
* Phenyllactate <=> Phenylpyruvate. Phenyllactate + NAD+ <=> Phenylpyruvate + NADH + H+ (R01370, EC 1.1.1.237). Catalysed by hydroxycarboxylate dehydrogenase B: D3093_15450.
* Phenylpyruvate <=> L-Phenylalanine. L-Phenylalanine + 2-Oxoglutarate <=> Phenylpyruvate + L-Glutamate (R00694, EC 2.6.1.1, 2.6.1.9). Catalysed by aspartate aminotransferase: D3093_12210; histidinol-phosphate aminotransferase: D3093_02605, D3093_14750.
* D-Phenylalanine => Phenylpyruvate. D-Phenylalanine + H2O + Quinone <=> Phenylpyruvate + Ammonia + Hydroquinone (R01374, EC 1.4.5.1). Catalysed by D-amino-acid dehydrogenase: D3093_01970.
* D-Phenylalanine <=> Phenylpyruvate. D-Phenylalanine + 2-Oxoglutarate <=> Phenylpyruvate + D-Glutamate (R01582, EC 2.6.1.21). Catalysed by D-alanine transaminase: D3093_16405.
* 2-Phenylacetamide => Phenylacetic acid. 2-Phenylacetamide + H2O <=> Phenylacetic acid + Ammonia (R02540, EC 3.5.1.4). Catalysed by amidase: D3093_12080, D3093_17525, D3093_26530, D3093_29455, D3093_24565.
* Phenyllactate <=> Phenylpyruvate. Phenyllactate + NADP+ <=> Phenylpyruvate + NADPH + H+ (R01371, EC 1.1.1.237). Catalysed by hydroxycarboxylate dehydrogenase B: D3093_15450.

The pathway described above: Phenylalanine metabolism - Azospirillum argentinense
KEGG pathway aare00360
Class: Metabolism > Amino acid metabolism
